Organism: Sequoiadendron giganteum
Source: MapMan bin assignment (PLAZA 5.0)

BRCA1-BARD1 heterodimer (2):
SEGI_00098, SEGI_28504

BRCC complex (8):
SEGI_08476, SEGI_16132, SEGI_19397, SEGI_23140, SEGI_27109, SEGI_30642, SEGI_34777, SEGI_35764

Resection MRE11-RAD50-NBS1 (MRN) complex (3):
SEGI_03959 SEGI_22122 SEGI_37812

Exonuclease (1):
SEGI_39257

Factor (2):
SEGI_13946, SEGI_33554

Smc5-Smc6 complex (13):
SEGI_03190, SEGI_04619, SEGI_07103, SEGI_15616, SEGI_19301, SEGI_23749, SEGI_26564, SEGI_29436, SEGI_30740, SEGI_35146, SEGI_37534, SEGI_40224, SEGI_40819

SsDNA endonuclease (1):
SEGI_32119

MapMan bin: DNA damage response > homologous recombination repair (HR)
Identifier: 14.3
Parent bin: DNA damage response
Child terms with annotated genes: DNA damage response > homologous recombination repair (HR) > BRCA1-BARD1 DNA-damage response heterodimer (2); DNA damage response > homologous recombination repair (HR) > BRCC DNA-damage response complex (8); DNA damage response > homologous recombination repair (HR) > DNA resection MRE11-RAD50-NBS1 (MRN) complex (3); DNA damage response > homologous recombination repair (HR) > exonuclease (EXO1) (1); DNA damage response > homologous recombination repair (HR) > repair factor (MDC1) (2); DNA damage response > homologous recombination repair (HR) > Smc5-Smc6 complex (13); DNA damage response > homologous recombination repair (HR) > ssDNA endonuclease (COM1/SAE2) (1)
